A KEGG organism pathway
Organism: Oncorhynchus nerka (sockeye salmon) (Eukaryotes > Animals > Fishes > other Teleostei) (part 1 of 2)
Projected from a reference pathway through KEGG orthologs, so not all of it need apply to this organism.

[Interactions and regulation (reference wiring, genes placed by orthology)]
3',5'-Cyclic AMP activates rapgef2/115130821 [RAPGEF2] and prkacaa group (prkacaa, prkacba, 115102979 [PKA], 115114535 [PKA]).
rapgef2/115130821 [RAPGEF2] activates hras group (hras, rras, 115109509 [HRAS], 115109544 [KRAS], 115134119 [KRAS], 115112448 [RRAS2], 115112562 [RRAS2], 115145229 [RRAS2], 115129686 [MRAS], 115133651 [MRAS]).
hras group activates raf1a and araf/115140270 [ARAF].
hras group is linked to map3k1/115147124 [MAP3K1] (relation type not given).
araf/115140270 [ARAF] activates map2k2a/map2k2b/115144888 [MAP2K2] by phosphorylation.
map2k2a/map2k2b/115144888 [MAP2K2] phosphorylates 115110004 [ERK]/115145247 [ERK].
115110004 [ERK]/115145247 [ERK] binds lamtor3.
115110004 [ERK]/115145247 [ERK] phosphorylates 115104029 [MAPT]/115110131 [MAPT], 115128543 [STMN1], pla2g4ab group (pla2g4ab, 115103208 [PLA2G4], 115113873 [PLA2G4], 115124277 [PLA2G4], 115125526 [PLA2G4], 115136344 [PLA2G4], 115145305 [PLA2G4]), mknk2b/mknk1/115144962 [MKNK], rps6ka1 group (rps6ka1, 115101413 [RPS6KA], 115104977 [RPS6KA], 115113027 [RPS6KA], 115130107 [RPS6KA], 115135547 [RPS6KA], 115144420 [RPS6KA], 115146431 [RPS6KA]), elk1 and mycb group (mycb, mych, 115105179 [MYC], 115130353 [MYC], 115135000 [MYC]).
lamtor3 binds map2k2a/map2k2b/115144888 [MAP2K2].
rps6ka1 group phosphorylates atf4a/115104014 [ATF4]/115110115 [ATF4].
mknk2b/mknk1/115144962 [MKNK] phosphorylates atf4a/115104014 [ATF4]/115110115 [ATF4].
raf1a phosphorylates map2k2a/map2k2b/115144888 [MAP2K2].
map3k1/115147124 [MAP3K1] phosphorylates ikbkb group (ikbkb, 115106499 [IKBKA], 115106755 [IKBKA], 115143915 [IKBKA]), 115106306 [MAP2K4] group (115106306 [MAP2K4], 115110714 [MAP2K4], 115110735 [MAP2K4], 115144141 [MAP2K4]) and map2k2a/map2k2b/115144888 [MAP2K2].
ikbkb group acts indirectly on nfkb2 group (nfkb2, 115129372 [NFKB1], 115130601 [NFKB1], 115133625 [RELA], 115138159 [RELA]).
115106306 [MAP2K4] group binds mapk8ip3/115145218 [MAPK8IP3], 115101125 [CRK] group (115101125 [CRK], 115104636 [CRK], 115136075 [CRK], 115137000 [CRK], 115141590 [CRK]), 115124244 [FLNA] and 115135849 [ARRB].
115106306 [MAP2K4] group phosphorylates mapk10 group (mapk10, 115106409 [JNK], 115113414 [JNK], 115128757 [JNK], 115130519 [JNK], 115135343 [JNK], 115144005 [JNK], 115146824 [JNK]).
mapk8ip3/115145218 [MAPK8IP3] binds map3k1/115147124 [MAP3K1].
mapk10 group binds mapk8ip3/115145218 [MAPK8IP3] and 115101125 [CRK] group.
mapk10 group phosphorylates june group (june, jun, fosab, fosaa, 115102911 [JUN], 115108486 [JUN], 115114614 [JUN], 115116789 [FOS], 115116793 [FOS], 115118999 [FOS], 115146645 [FOS]), elk1 and tp53/115133606 [TP53]/115138149 [TP53].
mapk10 group inhibits 115131822 [NFATC1] and 115109641 [NFATC3] by phosphorylation.
Diacylglycerol activates 115103831 [PRKCA]/115103872 [PRKCA] and prkacaa group.
115103831 [PRKCA]/115103872 [PRKCA] phosphorylates hras group and raf1a.
cacna1bb group (cacna1bb, cacna1g, cacna1sa, cacna2d1, cacna2d2a, cacna2d2b, cacna2d4, cacnb2a, 115107174 [CACNA1G], 115109800 [CACNA2D1], 115131688 [CACNA2D3], 115143707 [CACNA2D3], 115144843 [CACNA2D4], 115105159 [CACNB2], 115103562 [CACNG1], 115121474 [CACNG3], 115103560 [CACNG4], 115131653 [CACNG6], 115122421 [CACNG7], 115123378 [CACNG7]) is linked to rasgrf2b and 115138165 [RASGRP2]/115113248 [RASGRP3] via Calcium cation.
115138165 [RASGRP2]/115113248 [RASGRP3] activates hras group.
rasgrf2b activates hras group.
egf group (egf, fgf20a, fgf19, fgf21, ngfb, ntf3, igf2b, pdgfa, csf1a, gdnfa, 115129521 [FGF2], 115130781 [FGF2], 115121275 [FGF], 115121623 [FGF], 115134046 [FGF23], 115118265 [NGFB], 115113708 [BDNF], 115104644 [INS], 115124592 [INS], 115129128 [INS], 115107064 [IGF1], 115133034 [IGF1], 115142936 [CSF1], 115129213 [VEGFA], 115123754 [HGF], 115134744 [HGF], 115122962 [EFNA], 115128200 [EFNA]) activates erbb2 group (erbb2, fgfr1b, fgfr1a, ngfrb, ngfra, nradd, ntrk1, ntrk2a, igf1ra, pdgfra, pdgfrb, kita, flt3, kdr, met, tek, epha2b, ret, 115102928 [EGFR], 115104890 [EGFR], 115114592 [EGFR], 115130182 [EGFR], 115101911 [ERBB3], 115132497 [ERBB3], 115139933 [ERBB3], 115142324 [ERBB3], 115111274 [ERBB4], 115111572 [FGFR1], 115120928 [FGFR1], 115106751 [FGFR2], 115135375 [FGFR2], 115105498 [FGFR4], 115135947 [FGFR4], 115114168 [NTRK1], 115104744 [NTRK2], 115126741 [NTRK2], 115139779 [NTRK2], 115102893 [INSR], 115145273 [INSR], 115109402 [IGF1R], 115108534 [PDGFRA], 115129341 [PDGFRB], 115135457 [PDGFRB], 115119303 [CSF1R], 115129329 [CSF1R], 115130535 [CSF1R], 115135458 [CSF1R], 115108535 [KIT], 115130124 [FLT3], 115129422 [FLT1], 115130123 [FLT1], 115130649 [FLT1], 115109662 [MET], 115132238 [EPHA2], 115136296 [EPHA2], 115143454 [EPHA2], 115113390 [RET]).
sos1/115103977 [SOS]/115120056 [SOS] binds 115103712 [GRB2] group (115103712 [GRB2], 115104286 [GRB2], 115110639 [GRB2], 115142448 [GRB2]).
sos1/115103977 [SOS]/115120056 [SOS] activates hras group.
115103712 [GRB2] group binds erbb2 group.
115134483 [PTPN5] group (115134483 [PTPN5], 115144763 [PTPN5], 115117651 [PTPN7], 115132156 [PTPN7], 115106457 [DUSP3], 115144385 [DUSP3], 115145209 [DUSP3]) inhibits 115110004 [ERK]/115145247 [ERK] by dephosphorylation.
dusp1 group (dusp1, dusp5, dusp2, dusp6, dusp10, 115102101 [DUSP2S], 115105907 [DUSP2S], 115118137 [DUSP2S], 115119546 [DUSP2S], 115125977 [DUSP2S], 115126560 [DUSP2S], 115131889 [DUSP2S], 115134484 [DUSP2S], 115144762 [DUSP2S], 115109668 [DUSP6], 115107592 [DUSP10]) inhibits 115110004 [ERK]/115145247 [ERK] by dephosphorylation.
hspa1b group (hspa1b, hspa8, hsc70, 115105372 [HSPA1_6_8], 115105375 [HSPA1_6_8], 115110272 [HSPA1_6_8], 115136708 [HSPA1_6_8], 115141860 [HSPA1_6_8]) inhibits mapk10 group.
115111795 [PPP3C] group (115111795 [PPP3C], 115117320 [PPP3C], 115123431 [PPP3C], 115126103 [PPP3C], 115133564 [PPP3C], 115135519 [PPP3C], 115138109 [PPP3C], 115140258 [PPP3C], 115103908 [PPP3R], 115127376 [PPP3R]) dephosphorylates 115131822 [NFATC1] and 115109641 [NFATC3].
The complex of 115113426 [SRF]/115135366 [SRF] + elk1 induces expression of fosab group (fosab, fosaa, 115116789 [FOS], 115116793 [FOS], 115118999 [FOS], 115146645 [FOS]).
115113426 [SRF]/115135366 [SRF] binds elk1.
rac1 group (rac1, cdc42, rac2, rac3, 115112873 [RAC1], 115125372 [RAC1], 115102341 [CDC42], 115122343 [CDC42], 115128360 [CDC42], 115131640 [CDC42], 115132318 [CDC42], 115140780 [CDC42], 115143242 [CDC42], 115115733 [RAC3]) activates map3k1/115147124 [MAP3K1] and pak1 group (pak1, pak2b, 115137783 [PAK1], 115120734 [PAK2], 115124799 [PAK2], 115144979 [PAK2]).
pak1 group phosphorylates map3k3 group (map3k3, 115129705 [MAP3K2], 115133479 [MAP3K2], 115110787 [MAP3K3]).
map4k4 group (map4k4, 115119403 [MAP4K4], 115129295 [MAP4K4], 115129434 [MAP4K4], 115129874 [MAP4K4], 115130482 [MAP4K4], 115132586 [MAP4K4]) phosphorylates map3k1/115147124 [MAP3K1].
115113126 [MAP4K3]/115134994 [MAP4K3]/115142667 [MAP4K3] phosphorylates map3k1/115147124 [MAP3K1].
map3k9 group (map3k9, map3k10, map3k21, 115137098 [MAP3K10], 115121371 [MLK4]) phosphorylates 115142490 [MAP2K7]/115142491 [MAP2K7].
115142490 [MAP2K7]/115142491 [MAP2K7] binds mapk8ip3/115145218 [MAPK8IP3].
115142490 [MAP2K7]/115142491 [MAP2K7] phosphorylates mapk10 group.
115105104 [MAP3K8]/115130447 [MAP3K8] phosphorylates 115104159 [MAP3K14]/115106439 [MAP3K14]/115110305 [MAP3K14], ikbkb group and map2k2a/map2k2b/115144888 [MAP2K2].
115104159 [MAP3K14]/115106439 [MAP3K14]/115110305 [MAP3K14] acts indirectly on nfkb2 group.
115104159 [MAP3K14]/115106439 [MAP3K14]/115110305 [MAP3K14] phosphorylates ikbkb group.
ppm1ab group (ppm1ab, ppm1nb, ppm1a, 115105709 [PPM1A], 115137084 [PPM1A], 115141454 [PPM1A], 115146166 [PPM1A]) inhibits map2k6/115118936 [MAP2K6], 115142490 [MAP2K7]/115142491 [MAP2K7] and 115106306 [MAP2K4] group by dephosphorylation.
map2k6/115118936 [MAP2K6] phosphorylates mapk14a group (mapk14a, mapk12a, mapk13, 115102640 [P38], 115105636 [P38], 115107039 [P38], 115107040 [P38], 115132526 [P38], 115133058 [P38], 115133059 [P38], 115134093 [P38], 115135470 [P38], 115143529 [P38]).
mapk14a group phosphorylates atf2, elk1, tp53/115133606 [TP53]/115138149 [TP53], ddit3/115135327 [DDIT3], 115111166 [MEF2C], mapkapk5/115111280 [MAPKAPK5], 115102048 [MAPKAPK2] group (115102048 [MAPKAPK2], 115124292 [MAPKAPK2], 115131842 [MAPKAPK2], 115131462 [MAPKAPK3], 115137994 [MAPKAPK3], 115142321 [MAPKAPK3], 115143340 [MAPKAPK3]), rps6ka5 group (rps6ka5, 115138839 [RPS6KA5], 115101351 [RPS6KA4], 115135603 [RPS6KA4]) and cdc25b/115127183 [CDC25B].
rps6ka5 group phosphorylates atf4a/115104014 [ATF4]/115110115 [ATF4].
115102048 [MAPKAPK2] group phosphorylates hspb1/115105841 [HSPB1]/115125046 [HSPB1] and atf4a/115104014 [ATF4]/115110115 [ATF4].
mapkapk5/115111280 [MAPKAPK5] phosphorylates hspb1/115105841 [HSPB1]/115125046 [HSPB1].
mapk8ip1b/115115582 [MAPK8IP1] binds mapk10 group, 115142490 [MAP2K7]/115142491 [MAP2K7] and map3k11/115133628 [MAP3K11].
map3k11/115133628 [MAP3K11] binds mapk8ip3/115145218 [MAPK8IP3].
map3k11/115133628 [MAP3K11] phosphorylates 115142490 [MAP2K7]/115142491 [MAP2K7].
dusp5 group (dusp5, dusp2, dusp10, 115102101 [DUSP2S], 115105907 [DUSP2S], 115118137 [DUSP2S], 115119546 [DUSP2S], 115125977 [DUSP2S], 115126560 [DUSP2S], 115131889 [DUSP2S], 115134484 [DUSP2S], 115144762 [DUSP2S], 115107592 [DUSP10]) inhibits mapk10 group and mapk14a group by dephosphorylation.
115136895 [MECOM]/115141695 [MECOM] inhibits mapk10 group.
tnfa/115114686 [TNF]/115121957 [TNF] activates 115132098 [TNFRSF1A]/115140757 [TNFRSF1A]/115140758 [TNFRSF1A].
115132098 [TNFRSF1A]/115140757 [TNFRSF1A]/115140758 [TNFRSF1A] is linked to tradd/115112296 [TRADD] (relation type not given).
tradd/115112296 [TRADD] activates traf2a group (traf2a, traf2b, 115101153 [TRAF2], 115121372 [TRAF2], 115147161 [TRAF2]).
tradd/115112296 [TRADD] indirectly activates casp3b group (casp3b, casp3a, 115111788 [CASP3], 115145810 [CASP3]).
casp3b group activates stk4/115125864 [STK3], pak1 group and map3k1/115147124 [MAP3K1].
traf2a group activates 115101472 [MAP4K2] group (115101472 [MAP4K2], 115133640 [MAP4K2], 115135466 [MAP4K2], 115138174 [MAP4K2]), 115105478 [MAP3K5] group (115105478 [MAP3K5], 115107688 [MAP3K5], 115139480 [MAP3K5], 115141219 [MAP3K5]) and map3k1/115147124 [MAP3K1].
115105478 [MAP3K5] group phosphorylates map2k6/115118936 [MAP2K6].
il1b group (il1b, 115111931 [IL1B], 115115548 [IL1B], 115117458 [IL1B]) activates 115111503 [IL1R1]/115106766 [IL1RAP].
115111503 [IL1R1]/115106766 [IL1RAP] activates myd88.
myd88 activates irak1/irak4.
irak1/irak4 indirectly activates 115117991 [TRAF6].
115107419 [TNFSF6] group (115107419 [TNFSF6], 115129399 [TNFSF6], 115131153 [TNFSF6], 115145481 [TNFSF6]) activates 115113221 [TNFRSF6]/115135098 [TNFRSF6].
115113221 [TNFRSF6]/115135098 [TNFRSF6] activates 115128379 [DAXX]/115131619 [DAXX].
115128379 [DAXX]/115131619 [DAXX] activates 115105478 [MAP3K5] group.
tgfb5 group (tgfb5, 115101394 [TGFB1], 115135570 [TGFB1], 115106696 [TGFB2], 115141421 [TGFB2], 115122909 [TGFB3], 115138506 [TGFB3], 115146230 [TGFB3]) activates 115111341 [TGFBR2] group (115111341 [TGFBR2], 115128230 [TGFBR2], 115129607 [TGFBR2], 115131753 [TGFBR2], 115103031 [TGFBR1], 115104841 [TGFBR1], 115114475 [TGFBR1], 115130252 [TGFBR1]).
115111341 [TGFBR2] group activates 115128379 [DAXX]/115131619 [DAXX].
map3k13 group (map3k13, 115102152 [MAP3K12], 115117395 [MAP3K12], 115131928 [MAP3K12], 115144771 [MAP3K12]) phosphorylates 115142490 [MAP2K7]/115142491 [MAP2K7].
map3k20/map3k20a/115102748 [ZAK] phosphorylates 115142490 [MAP2K7]/115142491 [MAP2K7].
akt3b group (akt3b, akt2, akt3a, 115103883 [AKT], 115107835 [AKT], 115135438 [AKT], 115138454 [AKT], 115139339 [AKT], 115141982 [AKT], 115146263 [AKT], 115146827 [AKT]) inhibits 115105478 [MAP3K5] group and 115106306 [MAP2K4] group by phosphorylation.
115134483 [PTPN5] group inhibits mapk10 group and mapk14a group by dephosphorylation.
gadd45ga group (gadd45ga, 115101822 [GADD45], 115108158 [GADD45], 115109117 [GADD45], 115114885 [GADD45], 115117493 [GADD45], 115119683 [GADD45], 115128891 [GADD45], 115140609 [GADD45], 115145189 [GADD45], 115147014 [GADD45], 115147015 [GADD45]) activates 115118837 [MAP3K4]/115144388 [MAP3K4].
115118837 [MAP3K4]/115144388 [MAP3K4] activates map2k6/115118936 [MAP2K6] by phosphorylation.
tab2/115107680 [MAP3K7IP2] binds 115117991 [TRAF6].
tab2/115107680 [MAP3K7IP2] activates 115107660 [MAP3K7] group (115107660 [MAP3K7], 115138361 [MAP3K7], 115139520 [MAP3K7], 115146354 [MAP3K7]).
115107660 [MAP3K7] group phosphorylates 115104159 [MAP3K14]/115106439 [MAP3K14]/115110305 [MAP3K14], ikbkb group, map2k6/115118936 [MAP2K6] and nlk2 group (nlk2, 115110042 [NLK], 115115928 [NLK], 115145267 [NLK]).
ecsit binds 115117991 [TRAF6].
taok2b group (taok2b, taok3a, 115105842 [TAO], 115117088 [TAO], 115124981 [TAO], 115136734 [TAO], 115141840 [TAO], 115145269 [TAO], 115146853 [TAO]) activates map2k6/115118936 [MAP2K6] by phosphorylation.
ppm1ba/115120772 [PPM1B]/115144075 [PPM1B] inhibits 115107660 [MAP3K7] group by dephosphorylation.
115122149 [PPP5C] inhibits 115105478 [MAP3K5] group by dephosphorylation.

[Genes]
115111788: caspase-3-like [K02187; EC 3.4.22.56]
casp3b (115129259): caspase-3-like [K02187; EC 3.4.22.56]
casp3a (115137223): caspase-3 [K02187; EC 3.4.22.56]
115145810: caspase-3-like [K02187; EC 3.4.22.56]
115128379: death-associated protein 6 [K02308]
115131619: death-associated protein 6 [K02308]
115129372: nuclear factor NF-kappa-B p105 subunit [K02580]
115130601: nuclear factor NF-kappa-B p105 subunit [K02580]
115118265: nerve growth factor, beta [K02582]
ngfb (115145364): nerve growth factor, beta [K02582]
ngfrb (115106694): tumor necrosis factor receptor superfamily member 16-like [K02583]
ngfra (115110808): tumor necrosis factor receptor superfamily member 16-like isoform X1 [K02583]
nradd (115117900): death domain-containing membrane protein NRADD-like [K02583]
115103831: protein kinase C alpha type isoform X1 [K02677; EC 2.7.11.13]
115103872: protein kinase C alpha type-like isoform X1 [K02677; EC 2.7.11.13]
115109509: GTPase HRas-like [K02833]
hras (115134169): GTPase HRas [K02833]
115103977: son of sevenless [K03099]
115120056: son of sevenless [K03099]
sos1 (115142668): son of sevenless homolog 1 isoform X1 [K03099]
115114686: tumor necrosis factor superfamily, member 2 [K03156]
tnfa (115116546): tumor necrosis factor superfamily, member 2 [K03156]
115121957: tumor necrosis factor superfamily, member 2 [K03156]
115132098: tumor necrosis factor receptor superfamily member 25-like [K03158]
115140757: tumor necrosis factor receptor superfamily member 1A-like [K03158]
115140758: tumor necrosis factor receptor superfamily member 1A-like isoform X1 [K03158]
115112296: tumor necrosis factor receptor type 1-associated DEATH domain protein [K03171]
tradd (115112333): tumor necrosis factor receptor type 1-associated DEATH domain protein [K03171]
115101153: TNF receptor-associated factor 2-like isoform X1 [K03173; EC 2.3.2.27]
traf2a (115111813): TNF receptor-associated factor 2-like isoform X1 [K03173; EC 2.3.2.27]
115121372: LOW QUALITY PROTEIN: TNF receptor-associated factor 2-like [K03173; EC 2.3.2.27]
traf2b (115122481): TNF receptor-associated factor 2-like [K03173; EC 2.3.2.27]
115147161: TNF receptor-associated factor 2-like [K03173; EC 2.3.2.27]
115117991: TNF receptor-associated factor 6-like [K03175; EC 2.3.2.27]
115114168: high affinity nerve growth factor receptor-like [K03176; EC 2.7.10.1]
ntrk1 (115141105): high affinity nerve growth factor receptor-like isoform X1 [K03176; EC 2.7.10.1]
hspa1b (115101923): LOW QUALITY PROTEIN: heat shock 70 kDa protein-like [K03283]
115105372: heat shock cognate 70 kDa protein-like [K03283]
115105375: heat shock cognate 70 kDa protein [K03283]
115110272: heat shock 70 kDa protein [K03283]
hspa8 (115136027): heat shock cognate 71 kDa protein [K03283]
115136708: heat shock cognate 70 kDa protein-like [K03283]
hsc70 (115140833): heat shock cognate 71 kDa protein-like [K03283]
115141860: heat shock cognate 70 kDa protein-like [K03283]
115102979: cAMP-dependent protein kinase catalytic subunit beta-like isoform X1 [K04345; EC 2.7.11.11]
prkacaa (115104341): cAMP-dependent protein kinase catalytic subunit alpha isoform X1 [K04345; EC 2.7.11.11]
115114535: cAMP-dependent protein kinase catalytic subunit beta isoform X1 [K04345; EC 2.7.11.11]
prkacba (115139544): cAMP-dependent protein kinase catalytic subunit beta isoform X1 [K04345; EC 2.7.11.11]
115103270: guanine nucleotide-binding protein G(I)/G(S)/G(O) subunit gamma-12-like [K04347]
115114189: guanine nucleotide-binding protein G(I)/G(S)/G(O) subunit gamma-12-like [K04347]
gng12b (115119684): guanine nucleotide-binding protein G(I)/G(S)/G(O) subunit gamma-12-like [K04347]
gng14 (115122924): guanine nucleotide-binding protein G(I)/G(S)/G(O) subunit gamma-12-like [K04347]
115145188: guanine nucleotide-binding protein G(I)/G(S)/G(O) subunit gamma-12-like [K04347]
115111795: serine/threonine-protein phosphatase 2B catalytic subunit gamma isoform-like isoform X1 [K04348; EC 3.1.3.16]
115117320: serine/threonine-protein phosphatase 2B catalytic subunit alpha isoform-like isoform X1 [K04348; EC 3.1.3.16]
115123431: serine/threonine-protein phosphatase 2B catalytic subunit gamma isoform-like isoform X1 [K04348; EC 3.1.3.16]
115126103: serine/threonine-protein phosphatase 2B catalytic subunit gamma isoform-like isoform X1 [K04348; EC 3.1.3.16]
115133564: serine/threonine-protein phosphatase 2B catalytic subunit alpha isoform isoform X1 [K04348; EC 3.1.3.16]
115135519: serine/threonine-protein phosphatase 2B catalytic subunit alpha isoform-like isoform X1 [K04348; EC 3.1.3.16]
115138109: LOW QUALITY PROTEIN: serine/threonine-protein phosphatase 2B catalytic subunit alpha isoform-like [K04348; EC 3.1.3.16]
115140258: serine/threonine-protein phosphatase 2B catalytic subunit gamma isoform-like isoform X1 [K04348; EC 3.1.3.16]
115113708: brain-derived neurotrophic factor [K04355]
ntf3 (115123241): neurotrophin 3 [K04356]
egf (115129161): pro-epidermal growth factor [K04357]
115121275: fibroblast growth factor 20-like [K04358]
115121623: fibroblast growth factor 5-like [K04358]
fgf20a (115125029): fibroblast growth factor 20-like [K04358]
pdgfa (115125364): platelet-derived growth factor subunit A [K04359]
115104744: BDNF/NT-3 growth factors receptor-like [K04360; EC 2.7.10.1]
ntrk2a (115111349): BDNF/NT-3 growth factors receptor isoform X1 [K04360; EC 2.7.10.1]
115126741: BDNF/NT-3 growth factors receptor-like [K04360; EC 2.7.10.1]
115139779: BDNF/NT-3 growth factors receptor-like isoform X1 [K04360; EC 2.7.10.1]
115102928: epidermal growth factor receptor-like [K04361; EC 2.7.10.1]
115104890: melanoma receptor tyrosine-protein kinase-like [K04361; EC 2.7.10.1]
115114592: epidermal growth factor receptor-like [K04361; EC 2.7.10.1]
115130182: melanoma receptor tyrosine-protein kinase-like isoform X1 [K04361; EC 2.7.10.1]
fgfr1b (115101025): fibroblast growth factor receptor 1-A-like [K04362; EC 2.7.10.1]
115111572: fibroblast growth factor receptor 1-A-like isoform X1 [K04362; EC 2.7.10.1]
115120928: fibroblast growth factor receptor 1-A-like [K04362; EC 2.7.10.1]
fgfr1a (115140013): fibroblast growth factor receptor 1-A-like isoform X1 [K04362; EC 2.7.10.1]
115108534: platelet-derived growth factor receptor alpha-like [K04363; EC 2.7.10.1]
pdgfra (115145127): platelet-derived growth factor receptor alpha [K04363; EC 2.7.10.1]
115103712: growth factor receptor-bound protein 2 [K04364]
115104286: growth factor receptor-bound protein 2 [K04364]
115110639: growth factor receptor-bound protein 2 [K04364]
115142448: growth factor receptor-bound protein 2 [K04364]
raf1a (115131882): RAF proto-oncogene serine/threonine-protein kinase-like [K04366; EC 2.7.11.1]
map2k2a (115108309): dual specificity mitogen-activated protein kinase kinase 2 [K04369; EC 2.7.12.2]
map2k2b (115114736): dual specificity mitogen-activated protein kinase kinase 2-like [K04369; EC 2.7.12.2]
115144888: dual specificity mitogen-activated protein kinase kinase 2-like [K04369; EC 2.7.12.2]
lamtor3 (115138619): ragulator complex protein LAMTOR3 [K04370]
115110004: mitogen-activated protein kinase 1-like [K04371; EC 2.7.11.24]
115145247: mitogen-activated protein kinase 1-like [K04371; EC 2.7.11.24]
mknk2b (115108385): MAP kinase-interacting serine/threonine-protein kinase 2-like isoform X1 [K04372; EC 2.7.11.1]
mknk1 (115109068): MAP kinase-interacting serine/threonine-protein kinase 1-like [K04372; EC 2.7.11.1]
115144962: MAP kinase-interacting serine/threonine-protein kinase 2-like [K04372; EC 2.7.11.1]
115101413: ribosomal protein S6 kinase alpha-3-like isoform X1 [K04373; EC 2.7.11.1]
115104977: ribosomal protein S6 kinase alpha-3 [K04373; EC 2.7.11.1]
115113027: ribosomal protein S6 kinase alpha-2-like isoform X1 [K04373; EC 2.7.11.1]
115130107: ribosomal protein S6 kinase alpha-3-like isoform X1 [K04373; EC 2.7.11.1]
115135547: ribosomal protein S6 kinase alpha-3-like [K04373; EC 2.7.11.1]
rps6ka1 (115138283): ribosomal protein S6 kinase alpha-1 isoform X1 [K04373; EC 2.7.11.1]
115144420: ribosomal protein S6 kinase alpha-2 [K04373; EC 2.7.11.1]
115146431: ribosomal protein S6 kinase 2 alpha-like isoform X1 [K04373; EC 2.7.11.1]
115104014: cyclic AMP-dependent transcription factor ATF-4 [K04374]
115110115: cyclic AMP-dependent transcription factor ATF-4 [K04374]
atf4a (115115684): cyclic AMP-dependent transcription factor ATF-4 [K04374]
elk1 (115101971): ETS domain-containing protein Elk-1 [K04375]
115105179: transcriptional regulator Myc-like [K04377]
mycb (115114043): myc proto-oncogene protein [K04377]
115130353: transcriptional regulator Myc isoform X1 [K04377]
115135000: transcriptional regulator Myc-2-like [K04377]
mych (115142871): transcriptional regulator Myc-2-like [K04377]
115113426: serum response factor-like isoform X1 [K04378]
115135366: serum response factor-like isoform X1 [K04378]
115116789: proto-oncogene protein c-fos [K04379]
115116793: proto-oncogene protein c-fos [K04379]
fosab (115118998): proto-oncogene protein c-fos [K04379]
115118999: proto-oncogene protein c-fos [K04379]
fosaa (115138514): proto-oncogene protein c-fos [K04379]
115146645: proto-oncogene protein c-fos [K04379]
115104029: microtubule-associated protein tau-like isoform X1 [K04380]
115110131: microtubule-associated protein tau-like isoform X1 [K04380]
115128543: stathmin-like [K04381]
115111503: interleukin-1 receptor type 1-like [K04386]
115111341: TGF-beta receptor type-2-like [K04388; EC 2.7.11.30]
115128230: TGF-beta receptor type-2-like isoform X1 [K04388; EC 2.7.11.30]
115129607: TGF-beta receptor type-2-like [K04388; EC 2.7.11.30]
115131753: TGF-beta receptor type-2-like [K04388; EC 2.7.11.30]
115107419: tumor necrosis factor ligand superfamily member 6-like [K04389]
115129399: CD40 ligand-like [K04389]
115131153: CD40 ligand-like isoform X1 [K04389]
115145481: tumor necrosis factor ligand superfamily member 6-like [K04389]
115113221: tumor necrosis factor receptor superfamily member 6-like isoform X1 [K04390]
115135098: tumor necrosis factor receptor superfamily member 6-like isoform X1 [K04390]
115112873: ras-related C3 botulinum toxin substrate 1 [K04392]
115125372: ras-related C3 botulinum toxin substrate 1-like [K04392]
rac1 (115144254): ras-related C3 botulinum toxin substrate 1 [K04392]
115102341: cell division control protein 42 homolog isoform X1 [K04393]
115122343: cell division control protein 42 homolog [K04393]
115128360: cell division control protein 42 homolog [K04393]
115131640: cell division control protein 42 homolog [K04393]
115132318: cell division control protein 42 homolog isoform X1 [K04393]
cdc42 (115139232): cell division control protein 42 homolog [K04393]
115140780: cell division control protein 42 homolog [K04393]
115143242: cell division control protein 42 homolog isoform X1 [K04393]
115101822: growth arrest and DNA-damage-inducible protein [K04402]
115108158: growth arrest and DNA-damage-inducible protein [K04402]
115109117: growth arrest and DNA-damage-inducible protein [K04402]
gadd45ga (115111867): growth arrest and DNA-damage-inducible protein [K04402]
115114885: growth arrest and DNA-damage-inducible protein [K04402]
115117493: growth arrest and DNA-damage-inducible protein [K04402]
115119683: growth arrest and DNA-damage-inducible protein [K04402]
115128891: growth arrest and DNA-damage-inducible protein [K04402]
115140609: growth arrest and DNA-damage-inducible protein [K04402]
115145189: growth arrest and DNA-damage-inducible protein [K04402]
115147014: growth arrest and DNA-damage-inducible protein [K04402]
115147015: growth arrest and DNA-damage-inducible protein [K04402]
115107680: TAK1-binding protein 2 [K04404]
tab2 (115139492): TAK1-binding protein 2 [K04404]
ecsit (115138180): evolutionarily conserved signaling intermediate in Toll pathway [K04405]
115113126: mitogen-activated protein kinase kinase kinase kinase 3-like isoform X1 [K04406; EC 2.7.11.1]
115134994: mitogen-activated protein kinase kinase kinase kinase 3-like isoform X1 [K04406; EC 2.7.11.1]
115142667: mitogen-activated protein kinase kinase kinase kinase 3-like isoform X1 [K04406; EC 2.7.11.1]
map4k4 (115111536): LOW QUALITY PROTEIN: TRAF2 and NCK-interacting protein kinase-like [K04407; EC 2.7.11.1]
115119403: mitogen-activated protein kinase kinase kinase kinase 4-like isoform X1 [K04407; EC 2.7.11.1]
115129295: mitogen-activated protein kinase kinase kinase kinase 4-like isoform X1 [K04407; EC 2.7.11.1]

This pathway is MAPK signaling pathway - Oncorhynchus nerka (sockeye salmon).
KEGG pathway one04010
Class: Environmental Information Processing > Signal transduction

The mitogen-activated protein kinase (MAPK) cascade is a highly conserved module that is involved in various cellular functions, including cell proliferation, differentiation and migration. Mammals express at least four distinctly regulated groups of MAPKs, extracellular signal-related kinases (ERK)-1/2, Jun amino-terminal kinases (JNK1/2/3), p38 proteins (p38alpha/beta/gamma/delta) and ERK5, that are activated by specific MAPKKs: MEK1/2 for ERK1/2, MKK3/6 for the p38, MKK4/7 (JNKK1/2) for the JNKs, and MEK5 for ERK5. Each MAPKK, however, can be activated by more than one MAPKKK, increasing the complexity and diversity of MAPK signalling. Presumably each MAPKKK confers responsiveness to distinct stimuli. For example, activation of ERK1/2 by growth factors depends on the MAPKKK c-Raf, but other MAPKKKs may activate ERK1/2 in response to pro-inflammatory stimuli.
